Pathway: Glycerolipid metabolism - Bathycoccus prasinos
KEGG pathway bpg00561
Organism: Bathycoccus prasinos (Eukaryotes > Plants > Green algae > Mamiellophyceae)
Derived from the reference map by orthology, which does not show that the pathway is active here.
Class: Metabolism > Lipid metabolism

## Triacylglycerol biosynthesis (module M00089, complete in this genome)
1. sn-Glycerol 3-phosphate => 1-Acyl-sn-glycerol 3-phosphate. sn-Glycerol 3-phosphate + Acyl-CoA <=> 1-Acyl-sn-glycerol 3-phosphate + CoA (R00851, EC 2.3.1.15). Catalysed by glycerol-3-phosphate O-acyltransferase: Bathy14g03250; glycerol-3-phosphate O-acyltransferase 3/4: Bathy06g00490.
2. 1-Acyl-sn-glycerol 3-phosphate => Phosphatidate. Phosphatidate + CoA <=> 1-Acyl-sn-glycerol 3-phosphate + Acyl-CoA (R02241, EC 2.3.1.51). Catalysed by 1-acyl-sn-glycerol-3-phosphate acyltransferase: Bathy04g04210; lysophospholipid acyltransferase: Bathy09g01250; TAG lipase / steryl ester hydrolase / phospholipase A2 / LPA acyltransferase: Bathy05g03440, Bathy06g03390.
3. Phosphatidate => 1,2-Diacyl-sn-glycerol. Phosphatidate + H2O <=> 1,2-Diacyl-sn-glycerol + Orthophosphate (R02239, EC 3.1.3.4). Catalysed by diacylglycerol diphosphate phosphatase / phosphatidate phosphatase: Bathy09g02080.
4. 1,2-Diacyl-sn-glycerol => Triacylglycerol. Triacylglycerol + CoA <=> 1,2-Diacyl-sn-glycerol + Acyl-CoA (R02251, EC 2.3.1.20). Catalysed by diacylglycerol O-acyltransferase 2, plant: Bathy07g04200; diacylglycerol/phytol O-acyltransferase: Bathy01g05650.

## Sulfoquinovosyldiacylglycerol (SQDG) biosynthesis, glucose-1P => SQDG (module M01048, complete in this genome)
1. D-Glucose 1-phosphate => UDP-glucose. UTP + D-Glucose 1-phosphate <=> Diphosphate + UDP-glucose (R00289, EC 2.7.7.9). Catalysed by UTP---glucose-1-phosphate uridylyltransferase: Bathy02g06180.
2. UDP-glucose => UDP-6-sulfoquinovose. UDP-glucose + Sulfite <=> UDP-6-sulfoquinovose + H2O (R05775, EC 3.13.1.1). Catalysed by UDP-sulfoquinovose synthase: Bathy11g03660.
3. UDP-6-sulfoquinovose + 1,2-Diacyl-sn-glycerol => Sulfoquinovosyldiacylglycerol. UDP-6-sulfoquinovose + 1,2-Diacyl-sn-glycerol <=> Sulfoquinovosyldiacylglycerol + UDP (R06867). Catalysed by sulfoquinovosyltransferase: Bathy02g01910.

## Acylglycerol degradation (module M00098, partly present)
1. Triacylglycerol => 1,2-Diacyl-sn-glycerol. Triacylglycerol + H2O <=> 1,2-Diacyl-sn-glycerol + Fatty acid (R02250, EC 3.1.1.3). Catalysed by TAG lipase / steryl ester hydrolase / phospholipase A2 / LPA acyltransferase: Bathy05g03440, Bathy06g03390.
2. 1,2-Diacyl-sn-glycerol => 1-Acylglycerol. 1,2-Diacyl-sn-glycerol + H2O <=> 1-Acylglycerol + Fatty acid (R02687, EC 3.1.1.3). Catalysed by TAG lipase / steryl ester hydrolase / phospholipase A2 / LPA acyltransferase: Bathy05g03440, Bathy06g03390.
3. 1-Acylglycerol => Glycerol. Reaction R01351. No gene is listed for this step.

## Further reactions
* Glycerol => sn-Glycerol 3-phosphate. ATP + Glycerol <=> ADP + sn-Glycerol 3-phosphate (R00847, EC 2.7.1.30). Catalysed by glycerol kinase: Bathy06g02610.
* 1,2-Diacyl-sn-glycerol => Phosphatidate. ATP + 1,2-Diacyl-sn-glycerol <=> ADP + Phosphatidate (R02240, EC 2.7.1.107). Catalysed by diacylglycerol kinase (ATP): Bathy02g03250, Bathy13g02350.
* 1,2-Diacyl-3-beta-D-galactosyl-sn-glycerol => Digalactosyl-diacylglycerol. 1,2-Diacyl-3-beta-D-galactosyl-sn-glycerol + UDP-alpha-D-galactose <=> Digalactosyl-diacylglycerol + UDP (R04469, EC 2.4.1.241). Catalysed by digalactosyldiacylglycerol synthase: Bathy04g03150, Bathy13g01940.
* 1,2-Diacyl-sn-glycerol => 1,2-Diacyl-3-beta-D-galactosyl-sn-glycerol. UDP-alpha-D-galactose + 1,2-Diacyl-sn-glycerol <=> UDP + 1,2-Diacyl-3-beta-D-galactosyl-sn-glycerol (R02691, EC 2.4.1.46). Catalysed by 1,2-diacylglycerol 3-beta-galactosyltransferase: MGDG (Bathy14g01530).
* 1,2-Diacyl-sn-glycerol => Triacylglycerol. Phospholipid + 1,2-Diacyl-sn-glycerol <=> Lysophospholipid + Triacylglycerol (R05333, EC 2.3.1.158). Catalysed by phospholipid:diacylglycerol acyltransferase: Bathy10g01290.
* D-Glyceraldehyde <=> D-Glycerate. D-Glyceraldehyde + NAD+ + H2O <=> D-Glycerate + NADH + H+ (R01752, EC 1.2.1.3). Catalysed by aldehyde dehydrogenase (NAD+): Bathy01g03690, Bathy02g04820.
* D-Glycerate => 3-Phospho-D-glycerate. ATP + D-Glycerate <=> ADP + 3-Phospho-D-glycerate (R01514, EC 2.7.1.31). Catalysed by D-glycerate 3-kinase: Bathy05g01870.
* Glycerol <=> D-Glyceraldehyde. Glycerol + NADP+ <=> D-Glyceraldehyde + NADPH + H+ (R01041, EC 1.1.1.2). Catalysed by alcohol dehydrogenase (NADP+): Bathy01g00460, Bathy01g06750, Bathy06g04860, Bathy11g02060.

## Modules complete in this genome
* Triacylglycerol biosynthesis (M00089)
* Sulfoquinovosyldiacylglycerol (SQDG) biosynthesis, glucose-1P => SQDG (M01048)
